DNA replication in Hydra vulgaris

Class: Genetic information processing. Proteins placed by automatic annotation (unreviewed entries).

Member: ribonucleoside-diphosphate reductase (EC 1.17.4.1). Genes: RRM1 (T2MGJ2)
  a 2'-deoxyribonucleoside 5'-diphosphate + [thioredoxin]-disulfide + H2O = a ribonucleoside 5'-diphosphate + [thioredoxin]-dithiol [RHEA:23252]
